Purine nucleoside salvage in Serpentinicella alkaliphila

Class: Purine metabolism. Proteins placed by automatic annotation (unreviewed entries).

Member: purine-nucleoside phosphorylase (EC 2.4.2.1). Genes: EDD79_101275 (A0A4R2TNU1), EDD79_101274 (A0A4V2T3X1)
  a purine 2'-deoxy-D-ribonucleoside + phosphate = a purine nucleobase + 2-deoxy-alpha-D-ribose 1-phosphate [RHEA:36431]
